Organism: Caballeronia sordidicola. Proteins placed by automatic annotation (unreviewed entries).

Sub-pathway: glutathione from L-cysteine and L-glutamate
Step 1 of 2: glutamate--cysteine ligase (EC 6.3.2.2). Genes: gshA (AWB64_01104, A0A158FBY1), gshA (BSU04_08810, A0A226X6B4), gshA (PAMC26510_06395, A0A242N608)
  L-cysteine + L-glutamate + ATP = gamma-L-glutamyl-L-cysteine + ADP + phosphate + H(+) [RHEA:13285]
Step 2 of 2: glutathione synthase (EC 6.3.2.3). Genes: gshB (AWB64_00820, A0A158F6E0), gshB (BSU04_39455, A0A226WQZ4), gshB (PAMC26510_37045, A0A242M3T5)
  gamma-L-glutamyl-L-cysteine + glycine + ATP = glutathione + ADP + phosphate + H(+) [RHEA:13557]

Pathway: glutathione biosynthesis (sulfur metabolism) in Caballeronia sordidicola.
